Organism: Paenibacillus hemerocallicola. Proteins placed by automatic annotation (unreviewed entries).

Sub-pathway: L-lactaldehyde and glycerone phosphate from L-fucose
Step 1 of 3: L-fucose isomerase (EC 5.3.1.25). Genes: fucI (FE784_15540, A0A5C4T9Z3)
  L-fucose = L-fuculose [RHEA:17233]

Pathway: L-fucose degradation (carbohydrate degradation) in Paenibacillus hemerocallicola.
